Membrane bioenergetics in Marinobacter nanhaiticus D15 8W
Subsystem of EMBL GEMs Marinobacter nanhaiticus D15 8W, a genome-scale metabolic model of Marinobacter nanhaiticus D15 8W. It holds 3 reactions and 3 genes.
The model file names no subsystems; reactions are grouped by the subsystem or pathway that their identifiers have in BiGG, VMH, KEGG or MetaCyc, so a group may be only a fragment of its pathway.

1. FMN reductase  NADPH dependent
   FMN + H+ + NADPH → NADP+ + Flavin mononucleotide reduced  (cytosol)
   Genes: WP_040882526.1

2. NADH dehydrogenase  Menaquinone 7  no proton
   H+ + NADH + Menaquinone 7 → NAD+ + Menaquinol 7  (cytosol)

3. Nitrate reductase
   2 H+ [cytosol] + Nitrate [cytosol] + Menaquinol 7 [cytosol] → H2O [cytosol] + Nitrite [cytosol] + 2 H+ [extracellular space] + Menaquinone 7 [cytosol]
   Genes: WP_004578918.1 and WP_004579335.1